Serine biosynthesis in Halothece sp. PCC 7418

Genome GCF_000317635.1 (Cyanobacteriota); 3 of 4 orthologous groups present.

- SerA, Phosphoglycerate dehydrogenase (COG0111; EC 1.1.1.95): PCC7418_RS13035 (WP_015226655.1, 526 aa)
- SerB, Phosphoserine phosphatase (COG0560; EC 3.1.3.3): PCC7418_RS14285 (WP_015226895.1, 337 aa)
- GlyA, Glycine/serine hydroxymethyltransferase (COG0112; EC 2.1.2.1): PCC7418_RS07570 (WP_015225590.1, 427 aa)
Not found in this genome: SerC (COG1932)
